Prephenate biosynthesis in Vibrio tapetis subsp. tapetis

Class: Metabolic intermediate biosynthesis. Proteins placed by automatic annotation (unreviewed entries).

Sub-pathway: prephenate from chorismate
Step 1 of 1: chorismate mutase (EC 5.4.99.5); prephenate dehydrogenase (EC 1.3.1.12). Genes: tyrA (VTAP4600_A2546, A0A2N8ZF32)
  chorismate = prephenate [RHEA:13897]
  prephenate + NAD(+) = 3-(4-hydroxyphenyl)pyruvate + CO2 + NADH [RHEA:13869]
Step 1 of 1: chorismate mutase (EC 5.4.99.5); prephenate dehydratase (EC 4.2.1.51). Genes: pheA (VTAP4600_A2538, A0A2N8ZF28)
  chorismate = prephenate [RHEA:13897]
  prephenate + H(+) = 3-phenylpyruvate + CO2 + H2O [RHEA:21648]
